MapMan bin: Enzyme classification > EC_3 hydrolases > EC_3.6 hydrolase acting on acid anhydride
Species: Avicennia marina
Database: MapMan bin assignment (PLAZA 5.0)
Identifier: 50.3.6
Parent bin: Enzyme classification > EC_3 hydrolases

Genes assigned to this bin (26):
MSTRG.12818, MSTRG.21105, MSTRG.14775, MSTRG.10759, MSTRG.21943, MSTRG.14819, MSTRG.4348, MSTRG.4446, MSTRG.194, MSTRG.12721, MSTRG.11504, MSTRG.21280, MSTRG.17211, MSTRG.11377, MSTRG.19749, MSTRG.12759, MSTRG.18523, MSTRG.4276, MSTRG.27476, MSTRG.8928, MSTRG.23146, MSTRG.4145, MSTRG.18038, MSTRG.19607, MSTRG.20996,
MSTRG.10321
